Organism: Triticum aestivum
Source: PlantRegMap (part 5 of 10)

Genes with the motif in their promoter, continued:
Traes_5DL_A504D862A, Traes_1AL_FFA9798E5, Traes_2AL_4815AE4AA, Traes_6BS_918A7F9A7, TRAES3BF030100060CFD_g, Traes_2BS_BC9A785AC, Traes_2AL_742AA9C87, Traes_4AL_9D148145B, Traes_6AL_AA4DC0068, Traes_5DL_9DC4F750A, Traes_2DS_4F83E987A, TRAES3BF113200140CFD_g, Traes_2BL_3BC8EA38A, TRAES3BF091100180CFD_g, Traes_5BL_4EB8CBA6F, Traes_4AS_D9731933C, Traes_7DL_D54D54535, Traes_2BS_FC7817CD5, Traes_6AS_9DDF8E4CB, Traes_7DS_A2F956FD8, Traes_2DL_75B22B3B6, TRAES3BF082100140CFD_g, EPlTAEG00000002936, Traes_1AL_D7C0EC7C1, Traes_4BL_9EF8EA39E,
EPlTAEG00000005861, Traes_1BS_0FB05D6C4, EPlTAEG00000001111, Traes_6AS_CE8BAAE7A, Traes_4BS_4248F8A2B, TRAES3BF020300070CFD_g, Traes_4BS_B2497F675, Traes_1DS_A53F7087B, Traes_3B_60A84CC91, Traes_2BL_A38108EC0, TRAES3BF070900130CFD_g, Traes_5BL_47218A29C, TRAES3BF078300040CFD_g, Traes_7DL_F8946D7F1, TRAES3BF276900010CFD_g, Traes_2BL_4BCDE1D48, Traes_6DS_BB1658EE2, Traes_7DL_A5782A0B9, Traes_6AL_57F4E85DA, Traes_7DL_8BD588C13, Traes_4AS_74EE1FD0E, Traes_5DL_3C40CD1D4, Traes_4BS_013AC580B, TRAES3BF010400540CFD_g, Traes_4BS_170D314D9,
Traes_1BS_F781950DB, Traes_5AL_1DAA9519F, Traes_1BS_892591EC7, Traes_4AL_8DE0CBE83, Traes_6AS_559BB058F, Traes_4DS_DD567B06C, Traes_2AL_DAAECA925, Traes_2BL_2C16150A2, Traes_3AS_1682F6F64, Traes_5BS_7F2839FD4, Traes_5BL_3EF68006A, Traes_7DL_73DF29BF0, Traes_7BL_89235BE1B, Traes_1BL_DCF57144B, TRAES3BF058700010CFD_g, TRAES3BF110600010CFD_g, Traes_2BL_B6C152F8D, TRAES3BF217300030CFD_g, Traes_5BS_AC34B91F2, Traes_5DL_354B64946, Traes_6AS_658FD4BB5, Traes_6AL_DC2A1F000, Traes_6DS_1DBF87531, TRAES3BF016700080CFD_g, Traes_2BS_F75E999B8,
Traes_6BL_E23879B94, Traes_4BS_58D2AD554, Traes_1AL_DF31196A4, Traes_2DL_4586579F6, Traes_6AL_362F82EAD, EPlTAEG00000000253, Traes_4DL_BCA20D7B4, Traes_4BS_F33D018DA, Traes_2AS_BBE5262D9, Traes_2BL_1A87D8FE3, Traes_1BL_DA32EBCDC, Traes_1BS_03C331F79, Traes_2DL_BC765BC5F, EPlTAEG00000006166, Traes_7AS_1B5210197, Traes_2BS_3834D0527, Traes_1AL_206AE5B76, TRAES3BF090500040CFD_g, TRAES3BF047800010CFD_g, TRAES3BF076900060CFD_g, Traes_3AS_66E201F3D, Traes_2AS_D9B22FAE2, Traes_2BL_C88DA4122, TRAES3BF091100080CFD_g, TRAES3BF076300080CFD_g,
Traes_4AL_F415BFF34, Traes_6AS_A00425DAD, Traes_7DL_98846F89F1, Traes_4BL_674E6B910, Traes_5DS_BDE53BB5F, Traes_7AL_094506A5A, Traes_5BL_CE86730FB, Traes_5DS_3A7496DFA, Traes_1AS_D4B055319, Traes_2BL_7903FE517, TRAES3BF043700060CFD_g, Traes_1BL_79BF8A1DE, Traes_6BL_A22EF1825, EPlTAEG00000004486, TRAES3BF122000030CFD_g, Traes_2BL_2EEE6AEC4, TRAES3BF086800050CFD_g, Traes_4AL_7EFEEF7C9, Traes_2BL_A50C37710, Traes_3B_47C2F5C25, EPlTAEG00000008987, Traes_7AL_F5620757F, Traes_2AL_516BF4B96, Traes_5BL_3DC0729AB, Traes_5BL_E9A0FB4CC,
Traes_5BS_022CDBF84, Traes_7AL_A4251792E, Traes_6DL_1CB111965, Traes_5BL_D8830A0DF, Traes_5DL_537AB8CB6, Traes_2DL_B97FE9B6B, Traes_6AL_7129D6A64, TRAES3BF091600060CFD_g, Traes_3AL_C49AB49DA, Traes_2DL_1D35C93CD, Traes_5BS_B691C6114, Traes_5AL_8BBC5B7B8, TRAES3BF057800100CFD_g, TRAES3BF175100080CFD_g, Traes_2AL_8C467DFE2, Traes_2AL_736B91CC6, Traes_4AS_B4E9D81C4, TRAES3BF078000110CFD_g, TRAES3BF146700080CFD_g, Traes_5DL_375E2A53E, Traes_2AL_DAC81C113, Traes_4AL_950BBBFA8, Traes_1BL_07C296E67, Traes_5BS_6449E6323, Traes_5AL_AB24F2AEC,
TRAES3BF053500140CFD_g, Traes_6AS_6556FC3F3, TRAES3BF118700090CFD_g, Traes_1BL_83E9467B6, Traes_1AL_AAE6A473E, Traes_5BL_67592B9D2, Traes_7DL_5E2559796, Traes_1BL_C4FF9CC68, Traes_4DL_945F075C9, Traes_4BS_292998768, Traes_4DL_93ED29C3E, Traes_2DS_AEF4C5864, Traes_7BL_0C2221400, Traes_2DL_EC8C5E66B, Traes_7DL_F692591E3, TRAES3BF072300050CFD_g, Traes_6AL_16008D7B1, Traes_2AL_586D38EC1, Traes_5AL_4E577F2DD, Traes_5BL_C385B6ACE, Traes_3AS_30CF6661C, Traes_4BL_C1B7AC45F, Traes_2BS_019FCAD9B1, Traes_6DL_62C36149A, Traes_2AS_E77AB4BD1,
EPlTAEG00000002492, Traes_2AL_CF807F3C6, Traes_6DS_3A1EA267A, Traes_6DL_3E8CC7CF1, Traes_4DL_AD8A8417E, Traes_5BL_C81848ED7, Traes_6AS_81704FC36, Traes_7AS_BD4F67471, TRAES3BF016100020CFD_g, Traes_7BS_33FEE17C4, Traes_6DL_D12A6B069, Traes_5DL_743B870D9, TRAES3BF031100030CFD_g, Traes_7DL_28AF4D23A, Traes_7AL_ADAC59D80, Traes_3AS_B9F1E6414, TRAES3BF033500030CFD_g, TRAES3BF084800010CFD_g, Traes_4DS_75576F61B, Traes_4DL_E18E8AE8F, Traes_6AS_3D4A54CC2, Traes_4AL_30684624B, Traes_4BL_45EA5BAB3, Traes_2DL_0EE6946A8, Traes_7AL_BB8CDE628,
TRAES3BF034200100CFD_g, Traes_6AS_5A2E2A058, Traes_5DL_131CA40DA, TRAES3BF016200120CFD_g, TRAES3BF025700050CFD_g, TRAES3BF036000310CFD_g, Traes_1BS_7E11DD20D, TRAES3BF086900020CFD_g, Traes_3DS_397559D2B, Traes_4DL_A30C504CF, EPlTAEG00000003472, Traes_5BL_973644818, Traes_1AS_208059FEB, Traes_1BL_94DB958A2, TRAES3BF108200010CFD_g, Traes_3DS_D93005A86, Traes_2AL_7061F0B6F, Traes_7DL_1AB6ACE33, Traes_5DL_432CC0CB0, Traes_6DL_5256CC04C, Traes_1BS_4AAE1B57A, TRAES3BF051300040CFD_g, Traes_5AS_2F996234C, TRAES3BF037800010CFD_g, Traes_5BL_E5B8896FE,
Traes_2AL_C5E72A7C5, Traes_1BL_03F2E22CB, Traes_1AS_7C959A2E7, Traes_6AL_BFEEFB9EF, Traes_5DS_5DE09428D, Traes_2AL_01E90E61A, Traes_5AS_8E72780D9, Traes_2DL_A951E213C1, Traes_3AS_BCF1DC642, Traes_2BS_A17045AA9, EPlTAEG00000004917, Traes_4DL_DBA01668C, Traes_2DL_611BC53C7, Traes_4DL_87A59704D, Traes_1BS_996FEA483, Traes_2BL_B9145D951, Traes_6AS_87818C311, Traes_2AL_AE2A26BD2, Traes_5BL_24F7C001D, Traes_2DL_A4E7299EA, Traes_6AS_F17079E76, Traes_4BS_204FA4763, Traes_3DL_E5FBA8940, Traes_3DL_5B7A92635, Traes_1AS_2B7CD7B59,
Traes_2AL_533B673F0, Traes_1AL_B8A3FE7E8, EPlTAEG00000002828, Traes_4DS_35B7588EB, Traes_4BS_A52A7AF9B, Traes_4AL_073B58EAA, Traes_4AL_C218680D9, EPlTAEG00000009477, Traes_2BL_7C0C6FA94, Traes_5BL_2C3037F54, Traes_6DL_F1BADAEB71, Traes_5BL_94612A973, Traes_6BL_C0E3C75AB, Traes_7AL_A701098F8, Traes_2AL_4838FE6E2, Traes_5BL_8FD1FB0E1, Traes_2AL_957BFFA5F, Traes_6DS_DBAD2D828, Traes_5AL_4E0CF9929, Traes_6AS_8119B6846, Traes_6DL_22478164A, Traes_2AL_5323E345C, Traes_6DL_85F523079, Traes_4AL_63DCA3C94, TRAES3BF024700110CFD_g,
Traes_1AL_672A850FF, Traes_1DL_5CA3F2E9A, TRAES3BF077600110CFD_g, Traes_6AS_BE4F761EB1, Traes_7DL_4EC2E9B73, Traes_6DL_1A0ACFDF0, Traes_2AS_802D5A53E, Traes_6DL_926FB7650, Traes_4DS_3CD86327C, Traes_5BS_C7EF934C9, Traes_2BL_A61DD929F, Traes_1BS_A57D53868, Traes_5DL_8AF4803AF, Traes_7AS_8EFEFAD53, Traes_2AL_836982D92, Traes_1BL_9351EEDDF, Traes_2DL_3194C3E3B, Traes_4AL_D8B519897, Traes_5DL_41FA2B379, TRAES3BF127900020CFD_g, Traes_5DL_1561C3F21, Traes_1AS_E56988F6D, Traes_6DS_C4BA94D47, TRAES3BF022400050CFD_g, TRAES3BF044000050CFD_g,
Traes_4DL_DFBBE8ADA, Traes_7AL_1B1FBCDE4, Traes_2AS_838F9275B, Traes_1BL_083BD03C9, TRAES3BF114300070CFD_g, Traes_6DL_1FD00AF99, Traes_2DS_9430AAD52, Traes_1BL_45718B810, Traes_1DS_EBA34AFC4, TRAES3BF025700010CFD_g, Traes_6DL_A4B41DF18, TRAES3BF082800080CFD_g, Traes_2BL_57B48922B, TRAES3BF052700200CFD_g, Traes_4AL_922EC410A, Traes_4DS_F5A30F605, Traes_6AS_0F9042D13, Traes_2DS_DDE572DEC, TRAES3BF050800300CFD_g, Traes_2BL_A94143EB8, Traes_3B_43C9E062E, Traes_6AS_5DD54182D, TRAES3BF076900010CFD_g, Traes_4DS_BB9D43D20, Traes_2AL_581043828,
Traes_5BL_907D7067C, TRAES3BF017500010CFD_g, Traes_1DS_571BDA15D, Traes_6AS_7B3C53009, Traes_1DL_3C9E2C9B6, Traes_6AL_0B45BE15F, Traes_1DL_1D6375E17, TRAES3BF061100160CFD_g, Traes_2BS_069C173B6, TRAES3BF064800070CFD_g, Traes_5BL_7FCBE0786, Traes_5BL_41A447CB6, Traes_6BL_905A374B2, Traes_4DS_36B1E14CB, Traes_2DS_F24B59683, Traes_3AL_2257408CA, Traes_4DL_F9F77F619, Traes_7DL_0FA2BC698, TRAES3BF109300040CFD_g, Traes_1BL_CB8FE7FBD, Traes_2AL_1C1632167, TRAES3BF115300050CFD_g, Traes_4AL_DEBF19E6D, Traes_4AL_3C5D2E722, Traes_4BL_E10E27E27,
Traes_4AL_3C11D1759, TRAES3BF087800010CFD_g, Traes_7DL_5758C6DBF, Traes_2BL_FE4AE6134, Traes_4AL_07DD1A9CD, TRAES3BF011100010CFD_g, Traes_6AL_3D8BB5A5E, TRAES3BF076900050CFD_g, Traes_6DL_5B240331E, Traes_5BL_F9F1A4C4F, Traes_4DS_B421A098D, Traes_2DL_3A0D67F79, Traes_5BL_EA70F00DB, Traes_5DS_D27898B48, Traes_7DL_AF11C4440, TRAES3BF030000030CFD_g, TRAES3BF123100010CFD_g, Traes_2BS_AE51B02ED, TRAES3BF057900120CFD_g, Traes_6AL_857D5AAEB, Traes_5DS_EA54F7927, Traes_6AS_C80062CDC, Traes_1BL_5EBE999F6, TRAES3BF024300160CFD_g, Traes_2BS_8D7FA8BC2,
Traes_1AL_129C9926A, TRAES3BF090900030CFD_g, Traes_5DL_42D1F9311, Traes_4BL_3396C9986, Traes_2DS_623438F9A, Traes_6AS_4916A6AB5, Traes_5DS_F94399FC2, Traes_6DS_2ED8299A11, Traes_7BL_CD1A2E129, Traes_2BL_1D4409288, Traes_4BS_A2EE12A55, Traes_7DL_8C1C72C7E, Traes_1BL_FD97D9FAF, Traes_4AL_211214EDB, TRAES3BF035900210CFD_g, Traes_3AS_5D3F28C58, Traes_2AL_9410F933C, TRAES3BF012300030CFD_g, TRAES3BF046300170CFD_g, Traes_1DS_840568B68, Traes_5BL_0B274B1F5, Traes_7DL_749DF6429, Traes_3AL_01A556147, Traes_2DL_BDA92AA98, Traes_3DL_564FE4223,
Traes_2BS_8B3768783, EPlTAEG00000001463, Traes_2BL_78A2BAD13, Traes_4DL_6EBD74330, Traes_5BL_5D43B8D06, Traes_2AS_F8779F643, Traes_2DL_54095DA5D, Traes_2AL_1F6605694, TRAES3BF060100030CFD_g, TRAES3BF066200010CFD_g, Traes_7AS_8D4BB7C85, Traes_5DL_D418E8B7D, Traes_6AL_6E13BE581, Traes_7DL_DAE27B37B, Traes_3B_46779721A, TRAES3BF073300190CFD_g, Traes_5BS_4D44AE9D6, Traes_4BL_7514715171, Traes_6AS_5F9380E0C, Traes_1AS_66A759B84, Traes_2BL_64BD73A7C, Traes_4BS_04CFBA13E, Traes_2BL_F44373B20, Traes_5DL_8B266EC63, Traes_2BL_4288159C3,
Traes_7DL_4ABBF0B9B, Traes_4DL_E57EEDA3C, Traes_6DL_156191BA0, TRAES3BF052500060CFD_g, Traes_6AS_947012B48, Traes_2AL_AF1E099E1, TRAES3BF035200120CFD_g, EPlTAEG00000003517, Traes_6AS_DF0C82B98, TRAES3BF102200060CFD_g, TRAES3BF065400070CFD_g, Traes_6BL_94AD62DAB, Traes_1BS_F25D02BF4, Traes_5DL_764D7BD54, TRAES3BF014700020CFD_g, Traes_3DL_4ECE85DE1, Traes_2BS_E05D74F60, Traes_5BL_DABAFCFC9, Traes_7DL_BF67B56A8, Traes_4AS_48EDC7F9B, Traes_3AS_BB551304C, Traes_7DL_8531B012A, Traes_5BL_92159B5D4, Traes_5BL_8041C0A4D, Traes_2BS_1BEC3A8D2,
Traes_1AL_00DE5195E, Traes_4BS_0D2EA290D, TRAES3BF030400020CFD_g, Traes_2DL_07CF4C6E0, TRAES3BF048200010CFD_TG, Traes_2DS_0A6BEF49D, Traes_1BL_FE7317276, Traes_4BS_4DB5737A6, Traes_6AS_F9770B3A1, Traes_2AS_25C93FD291, Traes_5BS_AB86BB5DE, Traes_4DL_A84FCBEF8, Traes_5BL_56B9E776F, Traes_7AL_ADBB39E9C, TRAES3BF066200020CFD_g, Traes_2BS_FED4E4E5F, TRAES3BF096900030CFD_g, Traes_5BL_4B55FFD72, TRAES3BF279900010CFD_g, Traes_2DL_957ED041B, Traes_2BL_1EE2E375F, Traes_6DS_9B2107C08, Traes_5BS_D3141AE4D, Traes_2DS_0C506F769, Traes_2BL_BFA75D761,
Traes_1DS_A44358D5B, TRAES3BF017100060CFD_g, Traes_7DS_78A90F47B, Traes_2DL_36D8ACEF5, Traes_6AL_BD905EEB5, Traes_2AL_AB5107A3A, Traes_4DL_13D0713D4, Traes_6AS_DC8630FF3, Traes_5BL_1CD427BFB, EPlTAEG00000005076, EPlTAEG00000008781, Traes_5BL_F221535E6, Traes_7DL_90CA0995F, Traes_6BL_168034B0D, Traes_2AS_BCB46309A, Traes_6DL_D582C5427, Traes_2DL_6BE17ED59, Traes_7AL_4A518CDE1, Traes_1AL_BBF76C3B2, Traes_5BL_A54F2104B, Traes_5BL_27472CB6F, Traes_5BS_A4C6D47E0, TRAES3BF267500020CFD_g, TRAES3BF028200050CFD_g, Traes_7AL_F3DE370E2,
TRAES3BF037500050CFD_g, TRAES3BF110200050CFD_g, Traes_4DS_2A13108A6, Traes_2DS_B8DAE16C8, Traes_5DL_1861C7DC5, TRAES3BF163900010CFD_g, Traes_5AS_ACAD3CA33, Traes_1AL_D82F66A9D, Traes_4DS_48C2D09A7, Traes_2DS_4A8240E31, Traes_7AS_1135BEC74, TRAES3BF087800020CFD_g, TRAES3BF108100020CFD_g, Traes_5BL_6E095245A, Traes_1BL_53B900DFA, Traes_4AL_7B4A6F76A, Traes_2DS_61B920833, Traes_5BL_BB0F54487, Traes_5BL_BFF862CDC, Traes_1BS_A170A3F8F, Traes_5BL_7E70523B6, EPlTAEG00000004574, TRAES3BF027700020CFD_g, Traes_5DL_3F2DF091A, EPlTAEG00000000884,
Traes_6AS_083DAD616, Traes_5BL_BB8A2AFD6, Traes_6DS_BF460054E, Traes_4BL_9575F0F19, Traes_6BS_61D59C8FC, TRAES3BF101500010CFD_g, Traes_2BS_34B294D06, Traes_4DS_4DD992DAD, Traes_5BL_5361C483D, Traes_5DL_648804D1D, Traes_4AL_747A18E53, Traes_4DL_32718AB6C, Traes_2AL_9266378A9, Traes_2DL_6F2B5F892, Traes_2AL_E5172BD9D, Traes_1DS_7E4B12E73, Traes_2AL_60C7E8A37, Traes_4DS_477CA2A2F, Traes_1BL_B51987697, Traes_4AL_1889A2B3E, Traes_4DL_9A4FBF325, Traes_7AL_E71884754, Traes_1BL_7DF4DFB16, Traes_2BL_18075E35B, Traes_6AL_D9048CBB3,
Traes_2DS_7EDB434AD, Traes_2BL_2A038CE73, Traes_1AL_BC3F05396, Traes_2BS_747885F4C, TRAES3BF175100030CFD_g, Traes_2AL_637053DA0, Traes_5BL_8CE434596, Traes_1BS_C7BDD1AD11, Traes_4DS_DA082A1EE, Traes_4AL_887038934, Traes_6DL_A4492DF02, TRAES3BF013700050CFD_g, Traes_2DS_8E19439CF, Traes_4DL_0913AEE2D, Traes_4AS_1798FE6D6, Traes_4BS_90A45EF03, Traes_1AL_9EED4B0E5, TRAES3BF076000020CFD_g, Traes_4DL_769E43BEC, TRAES3BF020200040CFD_g, Traes_4AL_87F6E077F, Traes_6DS_C01E12F20, Traes_2AL_3F3117458, Traes_2DS_FCB7B6219, Traes_6BL_17EA654BB,
TRAES3BF276100040CFD_g, TRAES3BF056900020CFD_g, Traes_2AL_FEA2EFD73, TRAES3BF278600010CFD_g, TRAES3BF045500260CFD_g, Traes_2BL_A29A926F3, Traes_4AL_D98315929, Traes_2DL_6CD064E13, Traes_4DL_52B296C3B, Traes_3B_B40861C9B, TRAES3BF082100110CFD_g, Traes_5AS_F179F7CE6, Traes_6AS_E3641A97B, Traes_6BL_35D878037, Traes_5BL_AEFD946B2, Traes_4BL_46AF42528, Traes_1AS_838EAA78D, Traes_7AS_E66C3CC1B, Traes_4BL_5370E1E38, TRAES3BF144700050CFD_g, Traes_2DL_8F24AEC6D, Traes_5DL_8BCE30A51, Traes_2AL_30692AE33, Traes_5BL_3CF239564, Traes_3AL_A97A10F64,
TRAES3BF123200020CFD_g, Traes_5DS_F866D97C8, Traes_5BS_3A21FAA5D, Traes_6DS_DEF2E0AA7, Traes_6AL_101B0B1D5, Traes_2DL_35F8C13C2, Traes_5BL_894A998F4, Traes_4AL_2A529A1DD, Traes_6AS_A44C524BC, Traes_7DL_695A3E829, Traes_5DL_DE5F260E1, Traes_6DL_2CA635009, TRAES3BF024900030CFD_g, Traes_6DL_C96E2AD60, Traes_1DS_640A919C0, Traes_1DS_E27E9EDCD, Traes_7AS_921883BE6, Traes_6DS_C0358414B, Traes_2DS_3ED3F7AC2, Traes_1AL_FB8604997, Traes_4AL_868344D81, Traes_4AS_DF967F224, Traes_1BS_C5FC02149, Traes_1BS_170500B8B, TRAES3BF080500100CFD_g,
Traes_5BS_642EB7042, TRAES3BF062500060CFD_g, Traes_1AL_9C65B349F, Traes_7DS_FD96D9CD1, Traes_2BL_BCB1B6222, Traes_3AS_993B34F61, Traes_2AS_7FD1610A4, Traes_5DL_F5E721342, Traes_1AL_3F0541805, Traes_7AL_56FDCE55A, Traes_5AL_192FDBBCB, Traes_7BS_0720C54AF, Traes_7AS_54CBF74FB, Traes_1AS_B437C35BD, Traes_7DL_9C6AE3E5E, Traes_5BL_6D2126519, Traes_6DL_E5423261A, Traes_6DL_DAEDC33C5, Traes_3B_597AD2CBA, TRAES3BF030800010CFD_g, TRAES3BF279000250CFD_g, Traes_2AL_5D1EF96F1, Traes_6DL_FDEF19C52, Traes_5BS_4B7CBAE3F, Traes_5DS_DEAAAEFB7,
Traes_1BL_C8C00AB71, TRAES3BF057600060CFD_g, Traes_1BS_7DB9FF03C, Traes_7BL_9245842D2, TRAES3BF049800050CFD_g, Traes_2BL_8037A2504, Traes_5DL_459051A69, Traes_5DL_95E144096, Traes_7BL_59E4C08CD, Traes_4BL_292381F0E, Traes_1AL_EEF9D88DA, Traes_7AS_22A45FE8A, EPlTAEG00000001356, Traes_1BS_630C755A0, Traes_7BL_0CC83A972, Traes_1DL_715725157, TRAES3BF108600010CFD_g, Traes_6AS_71E2F7AA0, Traes_1BS_D2F76B19C, TRAES3BF111700100CFD_g, Traes_5BL_8CA313D92, Traes_3AL_9321D26CA, Traes_7DL_F652F42F0, Traes_2DL_53A42F39A, Traes_5BL_555B1EDC3,
Traes_5DL_E09100E9D, TRAES3BF091800070CFD_g, Traes_2BL_6C8D4FFBA, Traes_2AS_C613463EC, Traes_7DS_17693FCFD, Traes_5DS_4B4856C4B, Traes_2BS_56D42760D, TRAES3BF104400100CFD_g, Traes_4AL_CBBD3F409, TRAES3BF006400010CFD_g, Traes_1BL_6C6AE4272, TRAES3BF110300080CFD_g, Traes_1BS_C5FC021491, Traes_5AS_79310416D, TRAES3BF086800060CFD_g, Traes_1DS_D6912A010, Traes_5BL_E4BE45756, Traes_6BS_F162E72F8, Traes_2BL_7EEA1B4FF, Traes_2BS_15DB0F896, Traes_4BS_93E76D6AE, Traes_2AS_28FF132E0, Traes_4AS_BBF51CA2E, Traes_2AL_7CEF57402, Traes_6AS_B24138E62,
Traes_6AL_5B989CDAE, Traes_6BL_820B1A800, Traes_2BL_6E37FC9F0, Traes_2DL_E616642B6, Traes_5DL_A66A4FD0F, Traes_4BS_59D17E23D, Traes_6AL_E2CC7BB46, Traes_7DL_1D076C164, Traes_4AL_E38110453, Traes_1AS_C1C254BCE, Traes_5BL_ADDF5F0FF, Traes_2AL_757DEB1CB, Traes_1AS_73C2E93D4, Traes_4AL_0A0BCA67E, Traes_2AL_D6BF40FE4, Traes_6AS_490BEC276, Traes_4DS_71D3E927F, Traes_6BL_919376994, Traes_2AL_09DC3E66B, Traes_2BL_2768AE3B1, TRAES3BF060500150CFD_g, Traes_6DL_AB32F48EF, Traes_2DL_2B06B2045, Traes_5BL_BCBE66F1D, TRAES3BF086800100CFD_g,
Traes_6DL_6055CD952, Traes_5DL_A95A73FFE, Traes_7DS_7254A96B4, Traes_5DS_0FDC4C1CE, Traes_4BS_7F9ED09A6, Traes_6DS_AFCDCF3F8, Traes_2DL_7521E87C6, TRAES3BF048500030CFD_g, Traes_5DL_5793710EC, Traes_2BL_BF58D5373, Traes_1DS_4DEA9079A, Traes_7DL_C24E4735D, TRAES3BF086900030CFD_g, TRAES3BF000600010CFD_g, TRAES3BF130100050CFD_g, Traes_1BS_B569F06A2, Traes_5BS_B95F39EDC, TRAES3BF063400030CFD_g, TRAES3BF103000020CFD_g, Traes_7DL_FC6F3F56E, Traes_2BL_A3C0A1051, Traes_4BL_317F1D8A8, Traes_2DS_DBEEEE970, Traes_1AS_C1035DE77, Traes_7DL_7BD1C7F3B,
TRAES3BF099900010CFD_g, Traes_1BS_EA92271FC1, Traes_2BS_8D4C0F27A, Traes_6DL_0F326A0FA, Traes_5BL_264CF5D38, Traes_4AL_080706A7E, Traes_7DL_6EA109B8C, Traes_6DS_7C389C178, Traes_5BS_9FE1E88B8, Traes_1BS_3B0E04EC6, TRAES3BF137200040CFD_g, Traes_6DL_3ED4C3974, Traes_2BS_D1734EDF9, Traes_5BL_DA15C88FA, Traes_2DL_828315764, Traes_6AS_F7991A34C, Traes_6DL_023A8C257, Traes_2AL_CC61C523A, Traes_7DS_0AB5BFE95, Traes_5BL_70D2485B2, Traes_1BL_DE2CF9613, Traes_5DL_B5689CC0A, TRAES3BF091800050CFD_g, Traes_5DL_28FBAC551, Traes_4BS_D5FACEFF91,
Traes_1AL_FEB1460B9, Traes_2AL_E4311E0BD, Traes_7AS_090FDB9B1, Traes_6DL_DF6D94C4E, Traes_2BL_9845177C0, Traes_2DS_9570A4143, Traes_1BS_61D2AC9ED1, TRAES3BF093200030CFD_g, Traes_4BL_D44ACD58E, TRAES3BF117900030CFD_g, Traes_2AL_3329B7DF0, TRAES3BF028200030CFD_g, Traes_7AS_3BBFC8859, TRAES3BF278300020CFD_g, Traes_4AS_5EEEFCF63, Traes_1DS_0A4757864, TRAES3BF044300010CFD_g, Traes_4DS_AF119AA17, TRAES3BF113600040CFD_g, TRAES3BF094400120CFD_g, Traes_2DL_E5836C740, Traes_1BL_F0FD9500F, Traes_7DL_63118F92C, Traes_2BL_4884CEEC8, Traes_5BL_049CB21F11,
Traes_4AL_B128F1907, Traes_5DL_C3B688FE2, TRAES3BF115600290CFD_g, Traes_1BL_730B77AAC, TRAES3BF052700030CFD_g, TRAES3BF063000030CFD_g, Traes_2DL_0A96AAC5B, TRAES3BF039100010CFD_g, Traes_6AL_66FEF95B9, Traes_5AL_5E470D73E, Traes_2DL_750D4CB3B, Traes_2AS_280CEC75B, Traes_4DL_C002DB3F2, Traes_1AL_E536A80CD, Traes_1DL_DA3717D9B, Traes_4BL_E73D35257, Traes_2AL_0293964FF1, Traes_5AS_03DDF6AEE, TRAES3BF045500210CFD_g, TRAES3BF054400160CFD_g, Traes_4BS_4D478F6B3, Traes_2DL_E37ECDD6E, Traes_6DL_B564E88AB, Traes_1AL_F8D00B765, TRAES3BF010400490CFD_g,
Traes_4DL_1F6170CB9, Traes_2AS_79F3911EB, Traes_2BS_2391BA701, EPlTAEG00000002085, Traes_5BL_9FDE2A2C4, Traes_1BS_150B8BF86, Traes_1AL_94E56D1201, Traes_3AS_AA474B823, TRAES3BF025400010CFD_g, Traes_4AL_27219622D, Traes_7DL_C4F9E6AC0, Traes_1BL_C80BB3B0D, Traes_5BL_E78CD0979, Traes_2DS_C1D656903, TRAES3BF052800020CFD_g, Traes_5DL_6B9E89717, Traes_5BL_DFD0C2417, Traes_7AL_4C589C4BB, Traes_5BL_7A1EB32C9, Traes_1BL_F1EDDBE6E, Traes_4AL_7BB44EC91, Traes_4AL_F04F9FDF5, Traes_2DS_661AA2377, TRAES3BF035300170CFD_g, Traes_1BS_EA92271FC,
Traes_5DL_73636254D, EPlTAEG00000005715, Traes_2DL_330051E53, TRAES3BF171300010CFD_g, EPlTAEG00000007748, Traes_4AL_17EE784F9, TRAES3BF070700010CFD_g, Traes_5DL_ACCD93448, Traes_5DL_0101CDD68, TRAES3BF026500180CFD_g, Traes_4AS_45B3A61CD, Traes_6DL_88259C187, Traes_3DS_5FA3D5EF4, Traes_5DL_75A33BF74, Traes_5BS_855C0C5F3, Traes_2DL_6BD5253AC, Traes_7AL_89E0BA362, Traes_2AL_D0E9D30CA, Traes_5BL_F17060A6D, Traes_6BL_A250E7FA8, Traes_7DL_A8C4FFABB, Traes_7DL_AB07B31D7, Traes_2BL_038AD2792, Traes_6AS_8D2111A83, TRAES3BF090400140CFD_g,
Traes_5BL_8F67396AE, Traes_1BS_1B4A7B419, TRAES3BF270400020CFD_g, Traes_7BS_4B40A3036, Traes_2DS_5A8D0F48E, Traes_1BL_341EA3D4A, Traes_6BS_67DF198CC, Traes_2BL_21DCC181E, TRAES3BF060000120CFD_g, Traes_7AS_2BB950094, Traes_4DL_7C06D6CD6, Traes_1AS_E64B6DC08, Traes_2AL_91A445609, TRAES3BF032700030CFD_g, Traes_3DL_BCFF5E279, Traes_1AL_3D9EA5952, Traes_4AL_6F9671F2B, Traes_6DS_51C692BC1, Traes_6BL_7588D9E19, Traes_7DS_3393E37FF, Traes_2BL_664AA347A, Traes_2DL_802C8F6E2, Traes_5DS_A4B840928, TRAES3BF092600030CFD_g, TRAES3BF105300110CFD_g,
Traes_4DL_B5772B092, Traes_1AS_318C6D156, TRAES3BF078500050CFD_g, Traes_2DL_231E42299, Traes_6BL_F7B1410FB, Traes_1BL_94FBC2CD5, TRAES3BF268000060CFD_g, Traes_5BL_B55F708EC, Traes_5BS_FD73B7A4F, TRAES3BF116200100CFD_g, TRAES3BF012200010CFD_g, Traes_4AL_16908E0CA, TRAES3BF048900070CFD_g, Traes_2AL_A8DEE8564, Traes_1DL_298C555B0, Traes_5DL_7D9899A98, Traes_6AS_A0537B100, Traes_2AS_7377C2083, Traes_6DL_3FAF7D4A9, Traes_6DS_5A1C3F7C4, Traes_7AL_0D8CE421C, Traes_3DL_EF7248649, Traes_2DS_927BADCEF, Traes_4DS_FFB8953E7, Traes_2DS_B13F5A980,
Traes_4AL_BC16B7AE0, Traes_2BS_8D83D7037, TRAES3BF117200030CFD_g, Traes_5DL_257CA10EF, TRAES3BF272900020CFD_g, Traes_1BL_006EE588C, TRAES3BF171500090CFD_g, Traes_7AS_B2F0AB564, TRAES3BF155100020CFD_g, Traes_5DS_F8172A424, Traes_5DL_078F2F803, Traes_3AS_2091C5215, Traes_2AL_6C9F7929D, TRAES3BF048800080CFD_g, Traes_4BS_06DC8C269, EPlTAEG00000008575, Traes_5BL_D699B2815, Traes_7AL_F23E0C3EC, Traes_1BL_C2A51AB80, Traes_3AL_740BBDC04, Traes_4AL_6411D2E1F, EPlTAEG00000001414, Traes_5BL_7AE04C6B2, Traes_1DL_EB8509EBC, Traes_1AS_0E5E124B1,
Traes_4DL_79894F67E, Traes_1DL_58267DB18, Traes_6AL_9EC867CD4, Traes_6DL_7E4EE095C, Traes_5AS_808FB4C6A, Traes_4AS_CB2C3850B, Traes_7AS_8F3E1D4EE, Traes_7AL_B7810831E, Traes_1DL_854FC8EDD, Traes_4AL_5D769AED8, Traes_2DS_2D338655D, Traes_4BS_735FABFEE, Traes_2AS_1E8EEBA46, Traes_5AS_D45AB5EDC, Traes_4AL_B2469EEA4, Traes_1AL_50A92A79C, Traes_2BL_86A297DE8, Traes_4BL_7C94AFC28, TRAES3BF271100010CFD_g, Traes_4BS_F8C30B1DD, Traes_5BL_B8A381B43, Traes_5BL_4FFD338401, Traes_2BS_5271059D2, Traes_6DL_E56964DA7, Traes_7AL_014D9E18A,
Traes_2DS_C5644B9021, TRAES3BF116200010CFD_g, TRAES3BF012400040CFD_g, Traes_1BL_2952B6B96, Traes_6BL_DBB55C8E1, Traes_6AS_2FEC483D4, Traes_2BL_A9EF792B8, Traes_2DS_E1537CBD1, Traes_2DS_84B4D58B2, Traes_7AS_012456226, Traes_2DL_C0B6A03D5, Traes_5DS_744DF4EE7, Traes_7AS_AA598441C, Traes_1BS_544D2707F, Traes_7BL_56B80DB6F, Traes_4AS_A02FFA3BE, TRAES3BF003500060CFD_g, Traes_4BS_99FE51365, EPlTAEG00000007658, Traes_7DS_D45433D9A, TRAES3BF059600010CFD_g, Traes_4AS_7C9340F03, Traes_4AS_2D88ED3F8, Traes_1DL_098AD2441, TRAES3BF072400070CFD_g,
TRAES3BF110100010CFD_g, Traes_2DL_719D7670E, Traes_2BL_41EDFCA77, EPlTAEG00000002757, Traes_2AL_1FFCD8157, Traes_7AS_C6D54DA2D, Traes_3B_AFE045614, Traes_2AS_B3DED4CA7, Traes_4DL_C9CBE5A1D, Traes_7DS_54CDC2F4B, Traes_1DL_04FFC7E48, Traes_7DS_952325CE0, TRAES3BF020100080CFD_g, Traes_1DS_63BED826C, Traes_7BL_97ADB0D8A, Traes_1AL_25213C9D3, Traes_4AL_6DD79C11B, Traes_5BL_83F8A6562, Traes_4AL_C05CDAE1A, Traes_4DL_AC4C6DC4F, Traes_1AL_B01211A03, Traes_4BL_ABC469DEE, Traes_2DL_9A67DCEEE, TRAES3BF276600040CFD_g, Traes_7AL_610067281,
Traes_6DS_88358F26F, EPlTAEG00000008880, Traes_4DL_8C38C21C3, TRAES3BF039800050CFD_g, Traes_6DS_432AE5CD2, Traes_5BL_E65AA1543, Traes_2AL_4C5981557, Traes_4BL_5A9E8170F, Traes_7AS_D9C6AC2A0, Traes_4BS_26E36A86A, Traes_6DL_E3F49A7F9, Traes_2BS_CA5B9E87E, Traes_1AL_B3C4E79BC, Traes_3DS_2FA5164A9, Traes_4BL_44CCF5998, Traes_7AS_2D1970A51, Traes_7AL_90073BBB2, Traes_7AL_A9F7F3170, TRAES3BF089400070CFD_g, Traes_6AL_9048CDB12, TRAES3BF013900040CFD_g, TRAES3BF041600020CFD_g, Traes_6BL_CCCC75EB3, Traes_2AL_6A9A5F1CE, TRAES3BF056700010CFD_g,
Traes_4AL_19DB79A91, Traes_6AL_E6FB667C1, Traes_2AL_AD2FECFF6, Traes_2AS_2C198FE96, Traes_6AS_8B3740C56, Traes_1AL_2345442A1, Traes_3B_8FCD39B95, Traes_2DS_9A20BB46C, Traes_1DL_79447A69B, EPlTAEG00000009690, Traes_6BS_5EBD18D8B, Traes_4BS_A570DA5F2, Traes_5BL_642EB7042, Traes_1AS_B60A6FBE1, Traes_2AL_6884B7252, Traes_4DL_A95E508A7, TRAES3BF041300080CFD_g, Traes_7AL_043F7AE3F, Traes_6BL_102647505, TRAES3BF090800070CFD_g, Traes_2DL_89A183E4A, Traes_2BL_6C9860B0D, TRAES3BF079200060CFD_g, TRAES3BF096800150CFD_g, Traes_5BL_4FFD33840,
Traes_6DL_F9179CEF0, Traes_1AS_FC28E3C2D, Traes_4AS_FFF556D41, TRAES3BF101100100CFD_g, Traes_7DL_1FC95654F, Traes_7AS_B4FF80E65, TRAES3BF111600210CFD_g, Traes_4DS_7AD87200E, Traes_6AL_8A8F5496F, Traes_4BL_5BE83382A, TRAES3BF052700180CFD_g, Traes_7DL_5F02ABE68, Traes_5DL_EFD6D48C0, Traes_6AL_6CCEADD76, TRAES3BF069600230CFD_g, Traes_6AS_703E0C392, Traes_2AS_EC7E6EAF0, Traes_7BL_0F30583C3, TRAES3BF099900070CFD_g, Traes_1AS_814AE1377, Traes_6BS_4CA215D31, Traes_2DL_F889D769E, Traes_1DS_5B8FA20F0, EPlTAEG00000005785, Traes_4AL_E0A548679,
Traes_5AS_AEEED2FDF, Traes_1BL_A62B4683A, TRAES3BF266400020CFD_g, Traes_2AL_D12464ADB, Traes_4BS_FF3F5B3C51, Traes_5AS_C042582C2, TRAES3BF098900060CFD_g, Traes_6AS_91025C627, Traes_3B_96F7540DD, Traes_2AL_29343F32E, Traes_4BS_B835EB7F8, Traes_7BL_95B1705A2, Traes_4BS_85441D6F7, TRAES3BF128700010CFD_g, TRAES3BF010700050CFD_g, Traes_1BL_65369F9A4, Traes_7AL_DB8C89873, Traes_6AL_132BEBAD5, TRAES3BF091300030CFD_g, Traes_6AL_CECA03D93, Traes_4BL_202D66FCD, Traes_2BS_3A775F5F1, Traes_7DS_90951AFF4, Traes_6DS_D8750EB5A, Traes_2AL_103675181,
Traes_1AL_B9509537F, Traes_1BS_68CB9BCB3, TRAES3BF093600020CFD_TG, TRAES3BF108200040CFD_g, Traes_1BL_D3E2887F4, TRAES3BF265100010CFD_g, Traes_5BL_62D4707B0, TRAES3BF024700310CFD_g, Traes_3B_105153DA2, Traes_2BS_3E1110827, EPlTAEG00000003118, Traes_2DS_4D393CDD0, EPlTAEG00000003322, Traes_5DL_C47F92764, Traes_4DS_581BE0CB7, Traes_1DL_0FB2012DE, TRAES3BF084900020CFD_g, TRAES3BF019300130CFD_g, TRAES3BF033800060CFD_g, TRAES3BF105800070CFD_g, Traes_2AL_10DA5FD50, EPlTAEG00000006196, TRAES3BF171500060CFD_g, Traes_1AS_586766A80, Traes_5BS_2857E7449,
TRAES3BF066200030CFD_g, Traes_4DS_EF6A259FC, TRAES3BF010600060CFD_g, Traes_2BS_E63580979, Traes_6DL_766059215, Traes_4BL_63129F6EA, Traes_4DS_5B29EE3DD, Traes_2DL_3044893D1, Traes_4DL_613F637FE, Traes_5DL_08F2AD003, TRAES3BF086500040CFD_g, TRAES3BF033700010CFD_g, Traes_2AL_C9A69DBA9, Traes_2AS_934B74CDE, Traes_1AL_08D8D344F, Traes_5BL_D88C595191, TRAES3BF279000120CFD_g, Traes_4BS_3DB087DC8, Traes_5BL_EA85CB6BC, EPlTAEG00000007784, Traes_3DL_E98847F72, Traes_1AS_675F5F1DC, Traes_6DS_18C6E11D3, TRAES3BF012600080CFD_g, Traes_5DL_A0AEC0694,
Traes_6DS_C2E0F7B0F, Traes_6AL_515A1E7B3, Traes_4BL_CD3D0F2B4, Traes_4BL_65AB61144, Traes_2AL_8394449B2, Traes_6DS_1188E0036, Traes_6DL_743B2910D, Traes_6DL_597235554, TRAES3BF155700060CFD_g, EPlTAEG00000007114, Traes_4AL_BF0D3FF35, Traes_2BL_23A873816, Traes_6DL_07AEDE075, Traes_2DL_0DFFD3CE2, Traes_1DS_AF1AE931D, Traes_2DS_5E0483E62, Traes_1BL_67F862B4A, Traes_4DL_5FD32F58E, Traes_4DL_991239177, Traes_6AL_31CD627F7, Traes_5BL_3869F71D2, Traes_4BS_6592C8BFB, Traes_7BL_7B9EE4413, Traes_2DL_527E6E688, Traes_1AL_5CBC378D9,
Traes_4AL_78F06A39A, Traes_5BL_46BE940B0, Traes_2BS_F84B712D7, Traes_1DS_B74218BA2, Traes_2AS_F6F837425, Traes_5BL_6B0820536, Traes_5BL_AB802B5C4, Traes_2BL_5E868851D, Traes_2BS_80CE1BDCE, Traes_6AS_390A9B9F4, Traes_1AL_1A2794682, Traes_4DL_5DFA8F49C, Traes_5BS_6680C15ED, Traes_4AL_C77F4AD2A, Traes_7DS_D89F89766, Traes_5DS_F2826F9C5, Traes_4AL_B6D3C0C78, Traes_2AL_639D9B804, TRAES3BF064600010CFD_g, Traes_5BS_285F47541, Traes_2AS_90E3B2E76, Traes_2BL_1134DDCF1, Traes_5BL_B53DA57D4, Traes_6BL_F63054AAB, Traes_6BL_80713D8E7,
Traes_5BL_295EE93F9, TRAES3BF101400060CFD_g, Traes_6AS_DCB0B1349, TRAES3BF072500090CFD_g, Traes_2AL_B91DD4BF7, Traes_1AS_F0E3D5A6F, Traes_6DS_3BFB2F961, Traes_6AL_DF39369C9, Traes_7DS_595098E50, Traes_5DL_3C9AAAE2D, Traes_1BL_F65DE7954, TRAES3BF082800180CFD_g, Traes_2DS_1966D084E, Traes_2BL_5D5DCD68E, Traes_4DS_BF39ED107, TRAES3BF089000130CFD_g, TRAES3BF008500170CFD_g, Traes_4BL_D5F98BD71, Traes_2DL_203C5F142, Traes_4AL_2C8A9D4E8, Traes_1BS_15260E22E, Traes_4DL_F439EDA6D, Traes_5BL_3F78FBC9D, Traes_1AL_E06ACE483, Traes_5BS_A5DF610DD

Regulon: TRAES3BF075600050CFD_g targets
